A KEGG organism pathway
Organism: Candidatus Moanibacter tarae (Prokaryotes > Bacteria > Verrucomicrobiota > Moanibacter)
Projected from a reference pathway through KEGG orthologs, so not all of it need apply to this organism.

Reactions:
* 5-Oxopentanoate <=> Glutarate. 5-Oxopentanoate + NAD+ + H2O <=> Glutarate + NADH + H+ (R02401, EC 1.2.1.20). Catalysed by succinate-semialdehyde dehydrogenase / glutarate-semialdehyde dehydrogenase: davD (DF168_00226).
* (S)-2-Hydroxyglutarate => 2-Oxoglutarate. (S)-2-Hydroxyglutarate + Quinone <=> 2-Oxoglutarate + Hydroquinone (R12217, EC 1.1.5.13). Catalysed by (S)-2-hydroxyglutarate dehydrogenase: lhgO (DF168_01334).
* Acetoacetyl-CoA => Acetyl-CoA. 2 Acetyl-CoA <=> CoA + Acetoacetyl-CoA (R00238, EC 2.3.1.9). Catalysed by acetyl-CoA C-acetyltransferase: fadI (DF168_01244).
* Enzyme N6-(dihydrolipoyl)lysine => Enzyme N6-(lipoyl)lysine. Enzyme N6-(dihydrolipoyl)lysine + NAD+ <=> Enzyme N6-(lipoyl)lysine + NADH + H+ (R07618, EC 1.8.1.4). Catalysed by dihydrolipoyl dehydrogenase: DF168_01892.
* L-Lysine <=> (3S)-3,6-Diaminohexanoate (R00461, EC 5.4.3.2). Catalysed by lysine 2,3-aminomutase: kamA (DF168_01066).

The pathway described above: Lysine degradation - Candidatus Moanibacter tarae
KEGG pathway mtar00310
Class: Metabolism > Amino acid metabolism
